Organism: Amborella trichopoda
Source: MapMan bin assignment (PLAZA 5.0)

Genes assigned to this bin (1):
- ATR0820G170

MapMan bin: Cell wall organisation > cutin and suberin > cuticular lipid formation > acyl-reduction pathway > fatty acyl CoA reductase
Identifier: 21.9.1.6.1
Parent bin: Cell wall organisation > cutin and suberin > cuticular lipid formation > acyl-reduction pathway
